Organism: Erigeron canadensis
Source: MapMan bin assignment (PLAZA 5.0)

Cytosolic (30):
ECA246G3063, ECA233G1317, ECA233G0317, ECA240G3718, ECA248G3001, ECA232G2106, ECA233G4658, ECA240G0766, ECA246G3076, ECA234G4191, ECA236G5118, ECA233G4204, ECA246G2071, ECA233G0383, ECA238G0981, ECA246G2576, ECA233G2035, ECA236G3108, ECA236G3945, ECA234G1374, ECA238G0143, ECA238G1873, ECA232G2472, ECA240G1143, ECA236G4181,
ECA233G1556, ECA240G2559, ECA238G1201, ECA248G1026, ECA238G4460

Methylglyoxal degradation (10):
ECA238G0502, ECA248G1504, ECA236G3546, ECA234G0320, ECA233G2820, ECA238G3556, ECA240G1162, ECA240G1523, ECA248G0211, ECA232G3588

MapMan bin: Cellular respiration > glycolysis
Identifier: 2.1
Parent bin: Cellular respiration
Child terms with annotated genes: Cellular respiration > glycolysis > cytosolic glycolysis (30); Cellular respiration > glycolysis > methylglyoxal degradation (10)
